One subsystem of EMBL GEMs Tenacibaculum holothuriorum S2 2, a genome-scale metabolic model of Tenacibaculum holothuriorum S2 2: 3 reactions and 2 genes.
The model file names no subsystems; reactions are grouped by the subsystem or pathway that their identifiers have in BiGG, VMH, KEGG or MetaCyc, so a group may be only a fragment of its pathway.

1. Acetyl-CoA synthetase, EC 6.2.1.1
   Acetate + ATP + CoA => Acetyl-CoA + AMP + Diphosphate  (cytosol)
   Genes: WP_086029914.1

2. Aldose reductase (acetol)
   Acetol + H+ + NADPH => (S)-Propane-1,2-diol + NADP+  (cytosol)

3. (S)-Malate:(acceptor) oxidoreductase, EC 1.1.5.4
   FAD + L-Malate => FADH2 + Oxaloacetate  (cytosol)
   Genes: WP_086029191.1

Genes: WP_086029914.1, WP_086029191.1

Subsystem: Pyruvate metabolism